EMBL GEMs Labrenzia alba CECT 5095: Threonine and Lysine Metabolism
Organism: Labrenzia alba CECT 5095
13 reactions and 20 genes.
The model file names no subsystems; reactions are grouped by the subsystem or pathway that their identifiers have in BiGG, VMH, KEGG or MetaCyc, so a group may be only a fragment of its pathway.

reaction | equation | compartment | EC | gene rule | PMID
Aspartate kinase | L-Aspartate + ATP ⇌ 4-Phospho-L-aspartate + ADP | cytosol | 2.7.2.4 | ACO6TI_RS02050 [WP_029062445_1] | -
Aspartate-semialdehyde dehydrogenase | L-Aspartate 4-semialdehyde + NADP+ + Phosphate ⇌ 4-Phospho-L-aspartate + H+ + NADPH | cytosol | 1.2.1.11 | ACO6TI_RS02455 [WP_055114550_1] | -
L-allo-threonine dehydrogenase | L-Allo-threonine + NADP+ ⇌ L-2-Amino-3-oxobutanoate + H+ + NADPH | cytosol | 1.1.1.381 | WP_055112851.1 | -
Homoserine dehydrogenase (NADPH) | L-Homoserine + NADP+ ⇌ L-Aspartate 4-semialdehyde + H+ + NADPH | cytosol | 1.1.1.3 | ACO6TI_RS19320 [WP_055118220_1] | -
Dihydrodipicolinate synthase | L-Aspartate 4-semialdehyde + Pyruvate → 2,3-Dihydrodipicolinate + H+ + 2 H2O | cytosol | - | WP_055112968.1 or WP_055118914.1 or WP_055119611.1 or WP_055121011.1 or WP_055121121.1 | -
Dihydrodipicolinate reductase (NADPH) | 2,3-Dihydrodipicolinate + H+ + NADPH → NADP+ + 2,3,4,5-Tetrahydrodipicolinate | cytosol | 1.3.1.26 | WP_055119155.1 | -
Tetrahydrodipicolinate succinylase | H2O + Succinyl-CoA + 2,3,4,5-Tetrahydrodipicolinate → CoA + N-Succinyl-2-L-amino-6-oxoheptanedioate | cytosol | 2.3.1.117 | WP_055120026.1 | -
Succinyldiaminopimelate transaminase | 2-Oxoglutarate + N-Succinyl-LL-2,6-diaminoheptanedioate ⇌ L-Glutamate + N-Succinyl-2-L-amino-6-oxoheptanedioate | cytosol | 2.6.1.17 | WP_055111458.1 or WP_055116291.1 or WP_082442508.1 | -
Homoserine kinase | ATP + L-Homoserine → ADP + H+ + O-Phospho-L-homoserine | cytosol | 2.7.1.39 | WP_055111182.1 | -
Threonine synthase | H2O + O-Phospho-L-homoserine → Phosphate + L-Threonine | cytosol | 4.2.3.1 | WP_055111174.1 | -
Succinyl-diaminopimelate desuccinylase | H2O + N-Succinyl-LL-2,6-diaminoheptanedioate → LL-2,6-Diaminoheptanedioate + Succinate | cytosol | 3.5.1.18 | WP_055120030.1 or WP_055120971.1 | -
Diaminopimelate epimerase | LL-2,6-Diaminoheptanedioate ⇌ Meso-2,6-Diaminoheptanedioate | cytosol | 5.1.1.7 | WP_055115201.1 | -
Diaminopimelate decarboxylase | Meso-2,6-Diaminoheptanedioate + H+ → CO2 + L-Lysine | cytosol | 4.1.1.20 | WP_055115129.1 | -